# Predicted complex PLEKHA1-PPP1R15A-ZNF610
Organism: Homo sapiens
Complex Portal accession: CPX-11608

Components:
1. PPP1R15A (Protein phosphatase 1 regulatory subunit 15A, UniProt O75807)
2. ZNF610 (Zinc finger protein 610, UniProt Q8N9Z0)
3. PLEKHA1 (Pleckstrin homology domain-containing family A member 1, UniProt Q9HB21)

hu.MAP: huMAP3_12690.1
Evidence: machine learning method evidence used in automatic assertion (ECO:0008004)